# Vesicle trafficking > post-Golgi trafficking > coat protein recruiting

Organism: Trifolium pratense
Source: MapMan bin assignment (PLAZA 5.0)

Vesicle trafficking > post-Golgi trafficking > coat protein recruiting > ARF-GTPase (11):
TPR.G21088, TPR.G21094, TPR.G22815, TPR.G26865, TPR.G3041, TPR.G34271, TPR.G37912, TPR.G37947, TPR.G4080, TPR.G5350, TPR.G8715

Vesicle trafficking > post-Golgi trafficking > coat protein recruiting > ARF-GTPase guanyl-nucleotide exchange (7):
- TPR.G12643
- TPR.G18631
- TPR.G21736
- TPR.G22893
- TPR.G26953
- TPR.G2873
- TPR.G30576

Vesicle trafficking > post-Golgi trafficking > coat protein recruiting > ARF-GTPase activation (15):
- TPR.G35245
- TPR.G8691
- TPR.G16379
- TPR.G26328
- TPR.G28244
- TPR.G4572
- TPR.G28246
- TPR.G19891
- TPR.G39564
- TPR.G27930
- TPR.G32871
- TPR.G21553
- TPR.G12802
- TPR.G27294
- TPR.G21588

Identifier: 22.3.2
Parent bin: Vesicle trafficking > post-Golgi trafficking
Child terms with annotated genes: Vesicle trafficking > post-Golgi trafficking > coat protein recruiting > ARF-GTPase (11); Vesicle trafficking > post-Golgi trafficking > coat protein recruiting > ARF-GTPase guanyl-nucleotide exchange (7); Vesicle trafficking > post-Golgi trafficking > coat protein recruiting > ARF-GTPase activation (15)
